Clusters of the STRING functional association network
Organism: Bradyrhizobium elkanii

UTP metabolic process, and Ribosomal protein: rpsJ, rpsK, rpsO, rpsP, ndk, rpsI
Mixed, incl. Repeat of Unknown Function (DUF347): KIU52659.1, KIU52660.1, KIU51297.1, KIU51215.1, KIU51298.1
Mixed, incl. Uncharacterised conserved protein UCP028704, OpgC, and SGNH hydrolase superfamily: KIU52253.1, KIU51984.1, KIU51951.1, KIU51037.1, KIU51101.1, KIU48389.1, KIU48390.1, KIU48047.1, KIU47642.1, KIU47643.1, KIU47704.1, KIU47705.1, KIU47144.1, KIU47145.1, KIU47146.1, KIU46067.1, KIU43827.1, KIU42893.1
Mixed, incl. Uncharacterised conserved protein UCP028704, OpgC, and SGNH hydrolase superfamily: KIU52253.1, KIU51984.1, KIU51951.1, KIU48047.1, KIU47642.1, KIU47643.1, KIU47144.1, KIU47145.1, KIU47146.1, KIU46067.1, KIU43827.1
Uncharacterised conserved protein UCP028704, OpgC, and SGNH hydrolase superfamily: KIU48047.1, KIU47144.1, KIU47145.1, KIU47146.1, KIU46067.1, KIU43827.1
Mixed, incl. MamQ/LemA, and TPM domain: KIU49502.1, KIU49503.1, KIU49504.1, KIU44645.1, htpX, KIU44647.1, KIU44648.1
Mostly uncharacterized, incl. PD-(D/E)XK nuclease superfamily, and Disulfide oxidoreductase activity: KIU53352.1, KIU52367.1, KIU52220.1, KIU51044.1, queG, KIU50847.1, KIU50882.1, KIU50883.1, recF, KIU50391.1, KIU50440.1, KIU50105.1, KIU50146.1, KIU49789.1, KIU49146.1, KIU49150.1, KIU49156.1, KIU48986.1, KIU48394.1, KIU47936.1, KIU47958.1, KIU47984.1, KIU48048.1, KIU47620.1, KIU47216.1, KIU47251.1, KIU47377.1, KIU46734.1, KIU46735.1, lysK, KIU45874.1, KIU45878.1, KIU46060.1, KIU44634.1, KIU44966.1, KIU43957.1, KIU43040.1, bpt, recO, KIU43338.1
Mostly uncharacterized, incl. PD-(D/E)XK nuclease superfamily, and HNH nucleases: KIU53352.1, KIU52367.1, KIU52220.1, KIU51044.1, queG, KIU50847.1, KIU50882.1, KIU50883.1, recF, KIU50391.1, KIU50440.1, KIU50105.1, KIU50146.1, KIU49789.1, KIU49146.1, KIU49150.1, KIU49156.1, KIU48986.1, KIU48394.1, KIU47936.1, KIU47984.1, KIU48048.1, KIU47216.1, KIU46734.1, KIU46735.1, lysK, KIU46060.1, KIU44634.1, KIU43957.1, KIU43040.1, bpt, recO, KIU43338.1
Mixed, incl. GapR-like, DNA-binding domain, and DNA repair: KIU52220.1, queG, KIU50847.1, KIU50883.1, recF, KIU50440.1, KIU50146.1, KIU49789.1, KIU49150.1, KIU47936.1, KIU47984.1, KIU48048.1, KIU47216.1, lysK, KIU46060.1, KIU43957.1, recO, KIU43338.1
Mixed, incl. GapR-like, DNA-binding domain, and Tim44-like domain: KIU52220.1, KIU50883.1, recF, KIU50440.1, KIU50146.1, KIU47984.1, KIU47216.1, lysK, KIU46060.1, KIU43957.1, recO, KIU43338.1
Mixed, incl. Tim44-like domain, and GapR-like, DNA-binding domain: KIU52220.1, KIU50883.1, KIU50440.1, KIU50146.1, KIU43957.1
Mixed, incl. HNH nucleases, and DUF465 superfamily: KIU52367.1, KIU51044.1, KIU50391.1, KIU50105.1, KIU49146.1, KIU49156.1, KIU48394.1, KIU46734.1, KIU46735.1, KIU44634.1, KIU43040.1, bpt
Mixed, incl. Putative bacterial sensory transduction regulator, and UspA: KIU50391.1, KIU49146.1, KIU49156.1, KIU46734.1, KIU46735.1
HNH nucleases, and GcrA cell cycle regulator: KIU51044.1, KIU50105.1, KIU48394.1, KIU44634.1, KIU43040.1
DsbB-like superfamily, and Thioredoxin-like domain: KIU47958.1, KIU47251.1, KIU47377.1, KIU45874.1, KIU44966.1
Mostly uncharacterized, incl. Phosphatase activity, and Cro/C1-type helix-turn-helix domain: KIU51777.1, KIU51464.1, KIU51465.1, KIU51473.1, KIU51019.1, KIU50829.1, KIU50911.1, KIU50402.1, KIU50067.1, KIU50075.1, KIU50076.1, KIU50087.1, KIU50089.1, KIU50126.1, KIU49811.1, KIU49172.1, KIU49207.1, KIU48988.1, KIU47140.1, KIU47173.1, KIU47174.1, KIU47176.1, KIU47177.1, KIU46482.1, KIU45828.1, KIU45267.1, KIU44964.1, KIU44662.1, KIU44663.1, KIU44971.1, KIU44664.1, KIU44083.1, tag, KIU44085.1, mucS
Mostly uncharacterized, incl. Cro/C1-type helix-turn-helix domain, and Class I glutamine amidotransferase-like: KIU51777.1, KIU51019.1, KIU50829.1, KIU50911.1, KIU50402.1, KIU50067.1, KIU50075.1, KIU50076.1, KIU50089.1, KIU50126.1, KIU49811.1, KIU49172.1, KIU46482.1, KIU45828.1, KIU45267.1, KIU44964.1, KIU44662.1, KIU44663.1, KIU44971.1, KIU44664.1, mucS
Mixed, incl. Cro/C1-type helix-turn-helix domain, and Triterpenoid metabolic process: KIU51777.1, KIU51019.1, KIU50402.1, KIU49811.1, KIU49172.1, KIU46482.1, KIU45828.1, KIU45267.1, KIU44964.1, KIU44662.1, KIU44663.1, KIU44971.1, KIU44664.1
Mixed, incl. Triterpenoid metabolic process, and Cell envelope organization: KIU51019.1, KIU45828.1, KIU44662.1, KIU44663.1, KIU44971.1, KIU44664.1
Mixed, incl. Transcription-coupled nucleotide-excision repair, DNA damage recognition, and Lipid binding: KIU50829.1, KIU50911.1, KIU50067.1, KIU50075.1, KIU50076.1, mucS
Mostly uncharacterized, incl. dUMP metabolic process, and Methyladenine glycosylase: KIU51464.1, KIU51465.1, KIU51473.1, KIU50087.1, KIU49207.1, KIU48988.1, KIU47140.1, KIU47174.1, KIU44083.1, tag, KIU44085.1
Mixed, incl. GcrA cell cycle regulator, and Inositol phosphate phosphatase activity: KIU51464.1, KIU50087.1, KIU49207.1, KIU47140.1, KIU47174.1
Mixed, incl. Antibiotic resistance, and Hydroxyacylglutathione hydrolase activity: KIU52364.1, KIU50843.1, KIU50630.1, KIU50680.1, KIU50681.1, KIU43048.1
Mixed, incl. Domain of unknown function DUF1232, and LexA-like: KIU50826.1, KIU50050.1, KIU46708.1, KIU46744.1, KIU46745.1, KIU42953.1
Mixed, incl. tRNA (adenine) methyltransferase activity, and Phosphatidic acid phosphatase type 2/haloperoxidase: KIU50044.1, KIU50045.1, KIU50046.1, rlmN, KIU50047.1
RNA polymerase, and Transcription termination: nusG, rpoB, rpoC, rpoA, nusA, rpoZ
Mixed, incl. RNA ligase activity, and SGNH hydrolase-type esterase domain: KIU51460.1, thpR, KIU51491.1, KIU51462.1, KIU51463.1
Mixed, incl. Sel1-like repeat, and Alginic acid metabolic process: KIU51025.1, KIU51026.1, KIU51027.1, KIU51028.1, KIU51096.1, KIU49630.1, KIU49584.1, KIU49585.1, KIU49586.1, KIU49587.1, KIU48059.1, KIU47276.1, KIU45989.1, KIU46068.1, KIU44962.1, KIU44606.1
Sel1-like repeat, and Alginic acid metabolic process: KIU51096.1, KIU49630.1, KIU49584.1, KIU49585.1, KIU49586.1, KIU49587.1, KIU48059.1, KIU47276.1, KIU45989.1, KIU46068.1
Alginic acid metabolic process, and Adhesion of symbiont to host: KIU49630.1, KIU49584.1, KIU49585.1, KIU49586.1, KIU49587.1
Mixed, incl. Nicotinate and nicotinamide metabolism, and protein-L-isoaspartate (D-aspartate) O-methyltransferase activity: KIU54528.1, KIU54366.1, pntAB, KIU54368.1, pntA, KIU52570.1, KIU52571.1, pntB, KIU50538.1, KIU50546.1, KIU50547.1, KIU50548.1, KIU48867.1, KIU48893.1, KIU48246.1, KIU48247.1, KIU48257.1, cobB-2, KIU46851.1, nadX, KIU46033.1, KIU45769.1, KIU45770.1, KIU45771.1, KIU44076.1, KIU44077.1, KIU44078.1, KIU43012.1, KIU43016.1, KIU43017.1, KIU43018.1, KIU43020.1, KIU43021.1, nadA, KIU43023.1, KIU43024.1, nadE, ppnK
Mixed, incl. Nicotinate and nicotinamide metabolism, and Spore wall: KIU54528.1, KIU54366.1, pntAB, KIU54368.1, pntA, KIU52570.1, KIU52571.1, pntB, KIU50538.1, KIU50546.1, KIU50547.1, KIU50548.1, KIU48867.1, KIU48257.1, cobB-2, KIU46851.1, nadX, KIU46033.1, KIU45769.1, KIU45770.1, KIU45771.1, KIU43012.1, KIU43016.1, KIU43017.1, KIU43018.1, KIU43020.1, KIU43021.1, nadA, KIU43023.1, KIU43024.1, nadE, ppnK
Mixed, incl. NAD(P)+ transhydrogenase activity, and Pyridine nucleotide metabolic process: KIU54528.1, KIU54366.1, pntAB, KIU54368.1, pntA, pntB, KIU50538.1, KIU50546.1, KIU50547.1, KIU50548.1, KIU48867.1, KIU48257.1, cobB-2, KIU46851.1, KIU46033.1, KIU45769.1, KIU45770.1, KIU45771.1, nadE, ppnK
NAD(P)+ transhydrogenase activity, and CinA, C-terminal: KIU54528.1, KIU54366.1, pntAB, KIU54368.1, pntA, pntB, KIU50538.1, KIU48867.1, KIU48257.1, cobB-2, KIU46851.1, nadE, ppnK
NAD(P)+ transhydrogenase activity: KIU54366.1, pntAB, KIU54368.1, pntA, pntB
Mixed, incl. CinA, C-terminal, and Sir2 family: KIU48867.1, KIU48257.1, cobB-2, KIU46851.1, nadE, ppnK
Mixed, incl. NAD+ kinase activity, and SPFH domain / Band 7 family: KIU50546.1, KIU50547.1, KIU50548.1, KIU46033.1, KIU45769.1, KIU45770.1, KIU45771.1
Mixed, incl. NAD biosynthetic process, and Spore wall: KIU52570.1, KIU52571.1, nadX, KIU43012.1, KIU43016.1, KIU43017.1, KIU43018.1, KIU43020.1, KIU43021.1, nadA, KIU43023.1, KIU43024.1
NAD biosynthetic process, and NUDIX hydrolase-like domain superfamily: KIU43020.1, KIU43021.1, nadA, KIU43023.1, KIU43024.1
Mixed, incl. protein-L-isoaspartate (D-aspartate) O-methyltransferase activity, and protein-DNA covalent cross-linking: KIU48893.1, KIU48246.1, KIU48247.1, KIU44076.1, KIU44077.1, KIU44078.1
